A KEGG organism pathway
Organism: Nakamurella antarctica (Prokaryotes > Bacteria > Actinomycetota > Nakamurella)
The steps and any description are KEGG's general ones. This genome's genes are matched to them by orthology.

Reaction sequence 1 (genes listed for only part of it)
1. GTP => Formamidopyrimidine nucleoside triphosphate. GTP + H2O <=> Formamidopyrimidine nucleoside triphosphate (R00428, EC 3.5.4.16). Catalysed by GTP cyclohydrolase IA: folE (EH165_12980).
2. Formamidopyrimidine nucleoside triphosphate => 2,5-Diaminopyrimidine nucleoside triphosphate. Formamidopyrimidine nucleoside triphosphate + H2O <=> 2,5-Diaminopyrimidine nucleoside triphosphate + Formate (R05046, EC 3.5.4.16). Catalysed by GTP cyclohydrolase IA: folE.
3. 2,5-Diaminopyrimidine nucleoside triphosphate <=> 2,5-Diamino-6-(5'-triphosphoryl-3',4'-trihydroxy-2'-oxopentyl)-amino-4-oxopyrimidine (R05048, EC 3.5.4.16). Catalysed by GTP cyclohydrolase IA: folE.
4. 2,5-Diamino-6-(5'-triphosphoryl-3',4'-trihydroxy-2'-oxopentyl)-amino-4-oxopyrimidine => 7,8-Dihydroneopterin 3'-triphosphate. 7,8-Dihydroneopterin 3'-triphosphate + H2O <=> 2,5-Diamino-6-(5'-triphosphoryl-3',4'-trihydroxy-2'-oxopentyl)-amino-4-oxopyrimidine (R04639, EC 3.5.4.16). Catalysed by GTP cyclohydrolase IA: folE.
5. 7,8-Dihydroneopterin 3'-triphosphate => Dihydroneopterin phosphate. Reaction R04638. No gene is listed for this step.
6. Dihydroneopterin phosphate => 7,8-Dihydroneopterin. Reaction R04621. No gene is listed for this step.
7. 7,8-Dihydroneopterin => 6-(Hydroxymethyl)-7,8-dihydropterin. 7,8-Dihydroneopterin <=> Glycolaldehyde + 6-(Hydroxymethyl)-7,8-dihydropterin (R03504, EC 4.1.2.25). Catalysed by 7,8-dihydroneopterin aldolase/epimerase/oxygenase: folB (EH165_12970).
8. 6-(Hydroxymethyl)-7,8-dihydropterin => 6-Hydroxymethyl-7,8-dihydropterin diphosphate. ATP + 6-(Hydroxymethyl)-7,8-dihydropterin <=> AMP + 6-Hydroxymethyl-7,8-dihydropterin diphosphate (R03503, EC 2.7.6.3). Catalysed by 2-amino-4-hydroxy-6-hydroxymethyldihydropteridine diphosphokinase: folK (EH165_12965).
9. From the product of step 7: 6-(Hydroxymethyl)-7,8-dihydropterin => Dihydropteroate. 6-(Hydroxymethyl)-7,8-dihydropterin + 4-Aminobenzoate <=> Dihydropteroate + H2O (R03066, EC 2.5.1.15). Catalysed by dihydropteroate synthase: folP (EH165_12975), folP (EH165_08270).
10. From the product of step 8: 6-Hydroxymethyl-7,8-dihydropterin diphosphate => Dihydropteroate. 6-Hydroxymethyl-7,8-dihydropterin diphosphate + 4-Aminobenzoate <=> Diphosphate + Dihydropteroate (R03067, EC 2.5.1.15). Catalysed by dihydropteroate synthase: folP.
11. Dihydropteroate => Dihydrofolate. ATP + Dihydropteroate + L-Glutamate <=> ADP + Orthophosphate + Dihydrofolate (R02237, EC 6.3.2.12, 6.3.2.17). Catalysed by dihydrofolate synthase / folylpolyglutamate synthase: EH165_10240.
12. Dihydrofolate <=> Tetrahydrofolate. Tetrahydrofolate + NAD+ <=> Dihydrofolate + NADH + H+ (R00936, EC 1.5.1.3). Catalysed by dihydrofolate reductase: EH165_07105. Alternatively: Tetrahydrofolate + NADP+ <=> Dihydrofolate + NADPH + H+ (R00939, EC 1.5.1.3). Catalysed by dihydrofolate reductase: EH165_07105.

Reaction sequence 2 (genes listed for only part of it)
1. GTP => (8S)-3',8-Cyclo-7,8-dihydroguanosine 5'-triphosphate. GTP + S-Adenosyl-L-methionine + Reduced acceptor <=> (8S)-3',8-Cyclo-7,8-dihydroguanosine 5'-triphosphate + 5'-Deoxyadenosine + L-Methionine + Acceptor (R09394, EC 4.1.99.22). Catalysed by GTP 3',8-cyclase: moaA (EH165_02865).
2. (8S)-3',8-Cyclo-7,8-dihydroguanosine 5'-triphosphate => Precursor Z. (8S)-3',8-Cyclo-7,8-dihydroguanosine 5'-triphosphate + H2O <=> Precursor Z + Diphosphate (R11372, EC 4.6.1.17). Catalysed by cyclic pyranopterin monophosphate synthase: moaC (EH165_02840).
3. Precursor Z => Molybdopterin. Precursor Z + 2 Thiocarboxy-[sulfur-carrier protein] <=> Molybdopterin + 2 Sulfur-carrier protein (R09395, EC 2.8.1.12). Catalysed by molybdopterin synthase catalytic subunit: EH165_02850.
4. Molybdopterin => Adenylated molybdopterin. Reaction R09726. No gene is listed for this step.
5. Adenylated molybdopterin => Molybdoenzyme molybdenum cofactor. Adenylated molybdopterin + Molybdate <=> Molybdoenzyme molybdenum cofactor + AMP + H2O (R09735, EC 2.10.1.1). Catalysed by molybdopterin molybdotransferase: EH165_02780, EH165_03165.

Further reactions
  GTP => 2,5-Diamino-6-(5-phospho-D-ribosylamino)pyrimidin-4(3H)-one. GTP + 4 H2O <=> Formate + 2,5-Diamino-6-(5-phospho-D-ribosylamino)pyrimidin-4(3H)-one + 2 Orthophosphate (R00425, EC 3.5.4.25). Catalysed by 3,4-dihydroxy 2-butanone 4-phosphate synthase / GTP cyclohydrolase II: EH165_04660.
  7,8-Dihydroneopterin => 7,8-Dihydroxanthopterin. 7,8-Dihydroneopterin + Oxygen <=> 7,8-Dihydroxanthopterin + Formate + Glycolaldehyde (R11037, EC 1.13.11.81). Catalysed by 7,8-dihydroneopterin aldolase/epimerase/oxygenase: folB.
  7,8-Dihydroneopterin <=> 7,8-Dihydromonapterin (R11073, EC 5.1.99.8). Catalysed by 7,8-dihydroneopterin aldolase/epimerase/oxygenase: folB.
  Dihydrofolate <=> Folate. Dihydrofolate + NAD+ <=> Folate + NADH + H+ (R02235, EC 1.5.1.3). Catalysed by dihydrofolate reductase: EH165_07105.
  Folate => Tetrahydrofolate. Tetrahydrofolate + 2 NAD+ <=> Folate + 2 NADH + 2 H+ (R00937, EC 1.5.1.3). Catalysed by dihydrofolate reductase: EH165_07105.
  Tetrahydrofolate <=> THF-L-glutamate. ATP + Tetrahydrofolate + L-Glutamate <=> ADP + Orthophosphate + THF-L-glutamate (R00942, EC 6.3.2.17). Catalysed by dihydrofolate synthase / folylpolyglutamate synthase: EH165_10240.
  Folate => Tetrahydrofolate. Tetrahydrofolate + 2 NADP+ <=> Folate + 2 NADPH + 2 H+ (R00940, EC 1.5.1.3). Catalysed by dihydrofolate reductase: EH165_07105.
  Dihydrofolate <=> Folate. Dihydrofolate + NADP+ <=> Folate + NADPH + H+ (R02236, EC 1.5.1.3). Catalysed by dihydrofolate reductase: EH165_07105.
  4a-Hydroxytetrahydrobiopterin => Dihydrobiopterin. 4a-Hydroxytetrahydrobiopterin <=> Dihydrobiopterin + H2O (R04734, EC 4.2.1.96). Catalysed by 4a-hydroxytetrahydrobiopterin dehydratase: EH165_01295.
  7,8-Dihydrobiopterin => Tetrahydrobiopterin. Tetrahydrobiopterin + NADP+ <=> 7,8-Dihydrobiopterin + NADPH + H+ (R11765, EC 1.5.1.3). Catalysed by dihydrofolate reductase: EH165_07105.
  Chorismate => 4-Amino-4-deoxychorismate. Chorismate + L-Glutamine <=> 4-Amino-4-deoxychorismate + L-Glutamate (R01716, EC 2.6.1.85). Catalysed by para-aminobenzoate synthetase component II: EH165_00865; para-aminobenzoate synthetase component I: EH165_05110.
  4-Amino-4-deoxychorismate => 4-Aminobenzoate. 4-Amino-4-deoxychorismate <=> 4-Aminobenzoate + Pyruvate (R05553, EC 4.1.3.38). Catalysed by 4-amino-4-deoxychorismate lyase: EH165_13755.
  THF-polyglutamate <=> THF-polyglutamate. ATP + THF-polyglutamate(n) + L-Glutamate <=> ADP + Orthophosphate + THF-polyglutamate(n+1) (R04241, EC 6.3.2.17). Catalysed by dihydrofolate synthase / folylpolyglutamate synthase: EH165_10240.

Compounds on the reference map, across all species
GTP; Tetrahydrofolate; 5-Phospho-alpha-D-ribose 1-diphosphate; 4-Hydroxybenzoate; Chorismate; Glycolaldehyde; Dihydrobiopterin; Tetrahydrobiopterin; Dihydrofolate; Folate; 4-Aminobenzoate; Sepiapterin; Dihydropteroate; 5,6,7,8-Tetrahydromethanopterin; 6-(Hydroxymethyl)-7,8-dihydropterin; 2,5-Diamino-6-(5-phospho-D-ribosylamino)pyrimidin-4(3H)-one; Pyrimidodiazepine; 7,8-Dihydrobiopterin; THF-polyglutamate; 6-Pyruvoyltetrahydropterin; 6-Lactoyl-5,6,7,8-tetrahydropterin; 6-Hydroxymethyl-7,8-dihydropterin diphosphate; 7,8-Dihydroneopterin; 7,8-Dihydroneopterin 3'-triphosphate; Formamidopyrimidine nucleoside triphosphate; 2,5-Diaminopyrimidine nucleoside triphosphate; Molybdopterin; Dihydroneopterin phosphate; Neopterin; 7,8-Dihydromethanopterin; 2,5-Diamino-6-(5'-triphosphoryl-3',4'-trihydroxy-2'-oxopentyl)-amino-4-oxopyrimidine; Biopterin; THF-L-glutamate; 4-Amino-4-deoxychorismate; 4a-Hydroxytetrahydrobiopterin; 7-Cyano-7-carbaguanine; 7-Aminomethyl-7-carbaguanine; Molybdoenzyme molybdenum cofactor; Precursor Z; Tetrahydrosarcinapterin; Adenylated molybdopterin; Guanylyl molybdenum cofactor; 6-Carboxy-5,6,7,8-tetrahydropterin; 7-Carboxy-7-carbaguanine; L-threo-Tetrahydrobiopterin; 4-(beta-D-Ribofuranosyl)aniline 5'-phosphate; N-[(7,8-Dihydropterin-6-yl)methyl]-4-(beta-D-ribofuranosyl)aniline 5'-phosphate; 7,8-Dihydroneopterin 2'-phosphate; 7,8-Dihydroneopterin 2',3'-cyclic phosphate; 5,6,7,8-Tetrahydromonapterin; 7,8-Dihydromonapterin; 7,8-Dihydroxanthopterin; 7,8-Dihydromonapterin 3'-triphosphate; 4-(beta-D-Ribofuranosyl)phenol 5'-phosphate; (8S)-3',8-Cyclo-7,8-dihydroguanosine 5'-triphosphate; Cytidylyl molybdenum cofactor; Thio-molybdenum cofactor; 6-(1'-Hydroxy-2'-oxopropyl)-tetrahydropterin

The pathway described above: Folate biosynthesis - Nakamurella antarctica
KEGG pathway nak00790
Class: Metabolism > Metabolism of cofactors and vitamins

Related pathways
  Purine metabolism; Benzoate degradation; Phenylalanine, tyrosine and tryptophan biosynthesis; One carbon pool by folate; Methane metabolism
